MapMan bin: Lipid metabolism > lipid degradation > triacylglycerol lipase activities > diacyl-/triacylglycerol lipase activities > lipase (Patatin/SDP)
Species: Malus domestica
Database: MapMan bin assignment (PLAZA 5.0)
Identifier: 5.7.1.2.1
Parent bin: Lipid metabolism > lipid degradation > triacylglycerol lipase activities > diacyl-/triacylglycerol lipase activities

Genes assigned to this bin (3):
- MD12G1087400
- MD14G1083100
- MD07G1151200
